Glycerophospholipid metabolism in Halorientalis persicus

Class: Membrane lipid metabolism. Proteins placed by automatic annotation (unreviewed entries).

Member: geranylgeranylglycerol-phosphate geranylgeranyltransferase (EC 2.5.1.42). Genes: SAMN05216388_1010145 (A0A1H8NG96)
  sn-3-O-(geranylgeranyl)glycerol 1-phosphate + (2E,6E,10E)-geranylgeranyl diphosphate = 2,3-bis-O-(geranylgeranyl)-sn-glycerol 1-phosphate + diphosphate [RHEA:18109]
Member: sn-glycerol-1-phosphate dehydrogenase (EC 1.1.1.261). Genes: egsA (SAMN05216388_100295, A0A1H8ES62)
  sn-glycerol 1-phosphate + NAD(+) = dihydroxyacetone phosphate + NADH + H(+) [RHEA:21412]
  sn-glycerol 1-phosphate + NADP(+) = dihydroxyacetone phosphate + NADPH + H(+) [RHEA:21416]
Member: phosphoglycerol geranylgeranyltransferase (EC 2.5.1.41). Genes: SAMN05216388_1002278 (A0A1H8FG04)
  sn-glycerol 1-phosphate + (2E,6E,10E)-geranylgeranyl diphosphate = sn-3-O-(geranylgeranyl)glycerol 1-phosphate + diphosphate [RHEA:23404]
Member: CDP-2,3-bis-(O-geranylgeranyl)-sn-glycerol synthase (EC 2.7.7.67). Genes: carS (SAMN05216388_100474, A0A1H8I5X0)
  2,3-bis-O-(geranylgeranyl)-sn-glycerol 1-phosphate + CTP + H(+) = CDP-2,3-bis-O-(geranylgeranyl)-sn-glycerol + diphosphate [RHEA:25690]
